Organism: Prevotella intermedia. Proteins placed by automatic annotation (unreviewed entries).

Member: tRNA (guanine(46)-N(7))-methyltransferase (EC 2.1.1.33). Genes: trmB (D2S45_03700, A0A3R7YN63)
  guanosine(46) in tRNA + S-adenosyl-L-methionine = N(7)-methylguanosine(46) in tRNA + S-adenosyl-L-homocysteine [RHEA:42708]

Pathway: N(7)-methylguanine-tRNA biosynthesis (trna modification) in Prevotella intermedia.
